Organism: Cnemophilus loriae. Proteins placed by automatic annotation (unreviewed entries).

Sub-pathway: 5-aminolevulinate from glycine
Step 1 of 1: 5-aminolevulinate synthase (EC 2.3.1.37). Genes: Alas1 (CNELOR_R10679, A0A7K8AL61)
  succinyl-CoA + glycine + H(+) = 5-aminolevulinate + CO2 + CoA [RHEA:12921]

Sub-pathway: coproporphyrinogen-III from 5-aminolevulinate
Step 1 of 4: porphobilinogen synthase (EC 4.2.1.24). Genes: Alad (CNELOR_R03838, A0A7K8BBT9)
  2 5-aminolevulinate = porphobilinogen + 2 H2O + H(+) [RHEA:24064]
Step 2 of 4: hydroxymethylbilane synthase (EC 2.5.1.61). Genes: Hmbs (CNELOR_R11202, A0A7K8BAY6)
  4 porphobilinogen + H2O = hydroxymethylbilane + 4 NH4(+) [RHEA:13185]
Step 3 of 4: uroporphyrinogen-III synthase (EC 4.2.1.75). Genes: Uros (CNELOR_R08278, A0A7K8B270)
  hydroxymethylbilane = uroporphyrinogen III + H2O [RHEA:18965]
Step 4 of 4: uroporphyrinogen decarboxylase (EC 4.1.1.37). Genes: Urod (CNELOR_R01849, A0A7K8AM07)
  uroporphyrinogen III + 4 H(+) = coproporphyrinogen III + 4 CO2 [RHEA:19865]
  uroporphyrinogen I + 4 H(+) = coproporphyrinogen I + 4 CO2 [RHEA:31239]

Sub-pathway: protoporphyrinogen-IX from coproporphyrinogen-III (O2 route)
Step 1 of 1: coproporphyrinogen oxidase (EC 1.3.3.3). Genes: Cpox (CNELOR_R12998, A0A7K8AZ12)
  coproporphyrinogen III + O2 + 2 H(+) = protoporphyrinogen IX + 2 CO2 + 2 H2O [RHEA:18257]

Pathway: protoporphyrin-IX biosynthesis (porphyrin-containing compound metabolism) in Cnemophilus loriae.
